Organism: Mycolicibacterium chlorophenolicum. Proteins placed by automatic annotation (unreviewed entries).

Sub-pathway: sulfite from sulfate
Step 1 of 3: sulfate adenylyltransferase (EC 2.7.7.4). Genes: cysD_2 (MCHLDSM_06387, A0A0J6VC83)
  sulfate + ATP + H(+) = adenosine 5'-phosphosulfate + diphosphate [RHEA:18133]
Step 1 of 3: sulfate adenylyltransferase (EC 2.7.7.4); adenylyl-sulfate kinase (EC 2.7.1.25). Genes: cysNC_2 (MCHLDSM_06386, A0A0J6VBP2), cysNC_1 (MCHLDSM_00580, A0A0J6WIU5)
  sulfate + ATP + H(+) = adenosine 5'-phosphosulfate + diphosphate [RHEA:18133]
  adenosine 5'-phosphosulfate + ATP = 3'-phosphoadenylyl sulfate + ADP + H(+) [RHEA:24152]

Pathway: hydrogen sulfide biosynthesis (sulfur metabolism) in Mycolicibacterium chlorophenolicum.
